Organism: Taeniopygia guttata. Proteins placed by automatic annotation (unreviewed entries).

Sub-pathway: lanosterol from farnesyl diphosphate
Step 1 of 3: squalene synthase (EC 2.5.1.21). Genes: FDFT1 (A0A674HU74)
  2 (2E,6E)-farnesyl diphosphate + NADPH + H(+) = squalene + 2 diphosphate + NADP(+) [RHEA:32295]
  2 (2E,6E)-farnesyl diphosphate + NADH + H(+) = squalene + 2 diphosphate + NAD(+) [RHEA:32299]
  presqualene diphosphate + NADPH + H(+) = squalene + diphosphate + NADP(+) [RHEA:22232]
  presqualene diphosphate + NADH + H(+) = squalene + diphosphate + NAD(+) [RHEA:22228]
  2 (2E,6E)-farnesyl diphosphate = presqualene diphosphate + diphosphate [RHEA:22672]
Step 1 of 3: squalene synthase (EC 2.5.1.21). Genes: FDFT1 (A0A674HAJ2)
  2 (2E,6E)-farnesyl diphosphate + NADH + H(+) = squalene + 2 diphosphate + NAD(+) [RHEA:32299]
  2 (2E,6E)-farnesyl diphosphate + NADPH + H(+) = squalene + 2 diphosphate + NADP(+) [RHEA:32295]
  presqualene diphosphate + NADPH + H(+) = squalene + diphosphate + NADP(+) [RHEA:22232]
  2 (2E,6E)-farnesyl diphosphate = presqualene diphosphate + diphosphate [RHEA:22672]
  presqualene diphosphate + NADH + H(+) = squalene + diphosphate + NAD(+) [RHEA:22228]
Step 1 of 3: squalene synthase (EC 2.5.1.21). Genes: FDFT1 (H0ZSU1)
  2 (2E,6E)-farnesyl diphosphate + NADH + H(+) = squalene + 2 diphosphate + NAD(+) [RHEA:32299]
  2 (2E,6E)-farnesyl diphosphate + NADPH + H(+) = squalene + 2 diphosphate + NADP(+) [RHEA:32295]
  2 (2E,6E)-farnesyl diphosphate = presqualene diphosphate + diphosphate [RHEA:22672]
  presqualene diphosphate + NADH + H(+) = squalene + diphosphate + NAD(+) [RHEA:22228]
  presqualene diphosphate + NADPH + H(+) = squalene + diphosphate + NADP(+) [RHEA:22232]
Step 2 of 3: squalene monooxygenase (EC 1.14.14.17). Genes: SQLE (H0ZQH3)
  squalene + reduced [NADPH--hemoprotein reductase] + O2 = (S)-2,3-epoxysqualene + oxidized [NADPH--hemoprotein reductase] + H2O + H(+) [RHEA:25282]

Pathway: lanosterol biosynthesis (terpene metabolism) in Taeniopygia guttata.
